EMBL GEMs Pseudohongiella spirulinae KCTC 32221: Exchange and demand reactions
Organism: Pseudohongiella spirulinae KCTC 32221
128 reactions.

Boundary reactions, extracellular space, both ways: (R)-Propane-1,2-diol; D-Glucose; H2O; 2-Dehydro-D-gluconate; H+; L-Leucine; L-Alanine; Chloride; L-Arabinose; Acetoacetate; Acetaldehyde; Acetate; Choline; Phosphate; Adenosine; Ammonium; Agmatine; L-Malate; L-Asparagine; L-Cysteine; D-Alanine; Glycine; L-Serine; L-Arginine; Cys-Gly; Maltose; D Arabinose; Fe3+; L-Lysine; Ornithine; L-Aspartate; Arsenite; Arsenate; Potassium; L-Proline; Methanol; Butyrate (n-C4:0); Benzoate; Calcium; Choline sulfate; Magnesium; Mn2+; Co2+; Zinc; Formate; CO2; Cu2+; Cu+; O2; L-Glutamate; Cytidine; Deoxyadenosine; Decanoate (n-C10:0); Deoxycytidine; Dihydroxyacetone; D-Serine; Deoxyuridine; Ethanolamine; Ethanol; H2; Fe2+; Enterochelin; Fe-enterobactin; Folate; D-Fructose; D-Glucose 1-phosphate; Sn-Glycero-3-phosphocholine; Sn-Glycero-3-phosphoethanolamine; Sn-Glycero-3-phospho-1-inositol; Glycerophosphoserine; D-Gluconate; D-Glucarate; D-Glucuronate; D-Glyceraldehyde; Glycine betaine; Glycerol; 4-Amino-4-deoxy-L-arabinose modified core oligosaccharide lipid A (G. metallireducens, variant 1); Guanine; Carbonic acid; Hydrogen sulfide; 4-Hydroxyphenylacetate; Hypoxanthine; Hexanoate (n-C6:0); L-Idonate; L-Isoleucine; Myo-Inositol; KDO(2)-lipid IV(A); KDO(2)-lipid (A); L-Lactate; D-Mannose 6-phosphate; Undecaprenyl diphosphate; Methanesulfonate; NMN; Nitrite; N Ribosylnicotinamide C11H15N2O5; Nitrate; Uridine; Undecaprenyl diphosphate galactose-rhamnose-mannose-abequose-acetyl; Octanoate (n-C8:0); Phenylacetic acid; Propionate (n-C3:0); L-Prolinylglycine; Putrescine; Pyruvate; Sulfate; Urate; L-Valine; Ribitol; Spermidine; Urea; Salmochelin-S4-Fe-III; Salmochelin-S4; Shikimate; Sulfur; D-tartrate; Thymidine; Thymine; Toluene; Thiosulfate; Tetradecenoate (n-C14:1); Undecaprenyl phosphate; Uracil.

Boundary reactions, cytosol, leaves the system: 2-Octaprenyl-6-hydroxyphenol; P-Cresol; 5'-deoxyribose; Heme O; Lipoate (protein bound); Siroheme.